FMN biosynthesis in Croceivirga radicis

Class: Cofactor biosynthesis. Proteins placed by automatic annotation (unreviewed entries).

Sub-pathway: FMN from riboflavin (ATP route)
Step 1 of 1: riboflavin kinase (EC 2.7.1.26); FAD synthase (EC 2.7.7.2). Genes: BUL40_03095 (A0A1V6LTW3)
  riboflavin + ATP = FMN + ADP + H(+) [RHEA:14357]
  FMN + ATP + H(+) = FAD + diphosphate [RHEA:17237]
